Nitrate reduction in Arabidopsis lyrata

Organism: Arabidopsis lyrata. PlantSEED functional roles with their genes and reactions; genes were assigned by protein similarity to curated Arabidopsis enzymes.

Nitrate reductase [NADH] (EC 1.7.1.1)
  genes: 895665, 891281
  NADH + 2 H+ + Nitrate => H2O + NAD + Nitrite
Ferredoxin--nitrite reductase (EC 1.7.7.1)
  genes: 899777
  2 H2O + NH3 + 6 Oxidized-ferredoxins <=> 7 H+ + Nitrite + 6 Reduced-ferredoxins

Class: Other

MetaCyc pathways covered: nitrate reduction II (assimilatory)